Organism: Sodiomyces alkalinus F11. Proteins placed by automatic annotation (unreviewed entries).

Other members. Genes: SODALDRAFT_304894 (A0A3N2Q8H7)

Pathway: ergosterol biosynthesis (steroid metabolism) in Sodiomyces alkalinus F11.
